CTP biosynthesis via de novo pathway in Globisporangium ultimum DAOM BR144

Class: Pyrimidine metabolism. Proteins placed by automatic annotation (unreviewed entries).

Sub-pathway: CTP from UDP
Step 2 of 2: CTP synthase (glutamine hydrolyzing) (EC 6.3.4.2). Genes: PYU1_G004480 (K3WHP8)
  UTP + L-glutamine + ATP + H2O = CTP + L-glutamate + ADP + phosphate + 2 H(+) [RHEA:26426]
